Pectin degradation in Synchytrium endobioticum

Class: Glycan metabolism. Proteins placed by automatic annotation (unreviewed entries).

Other members. Genes: SeMB42_g05371 (A0A507CRW5)
